Organism: Pseudolactococcus hodotermopsidis. Proteins placed by automatic annotation (unreviewed entries).

Sub-pathway: (S)-lactate from pyruvate
Step 1 of 1: L-lactate dehydrogenase (EC 1.1.1.27). Genes: ldh (Hs30E_12540, A0A6A0BDD2)
  (S)-lactate + NAD(+) = pyruvate + NADH + H(+) [RHEA:23444]

Pathway: pyruvate fermentation to lactate (fermentation) in Pseudolactococcus hodotermopsidis.
